One subsystem of AGORA2 Massilibacterium senegalense DSM 100455, a genome-scale metabolic model of Massilibacterium senegalense DSM 100455, version 2.01: 11 reactions and 10 genes.
Reactions are grouped by the subsystem they have in other AGORA2 strains.

1. acetylornithine transaminase, EC 2.6.1.11
   N(2)-acetyl-L-ornithine + 2-Oxoglutarate <=> 2-acetamido-5-oxopentanoate + L-glutamate  (cytoplasm)
   Genes: BN1372_RS04100

2. glutamate 5-kinase, EC 2.7.2.11
   ATP + L-glutamate => ADP + L-Glutamate 5-phosphate  (cytoplasm)
   Genes: BN1372_RS03925

3. Glutamate-5-semialdehyde dehydrogenase, reversible, EC 1.2.1.41
   L-Glutamate 5-phosphate + H+ + NADPH <=> L-Glutamate 5-semialdehyde + NADP+ + phosphate  (cytoplasm)
   Genes: BN1372_RS03930

4. ornithine transacetylase, EC 2.3.1.35
   N(2)-acetyl-L-ornithine + L-glutamate <=> N-acetyl-L-glutamate(2-) + Ornithine  (cytoplasm)
   Genes: BN1372_RS04090

5. acetylglutamate kinase, EC 2.7.2.8
   N-acetyl-L-glutamate(2-) + ATP => N-acetyl-L-gamma-glutamyl phosphate(3-) + ADP  (cytoplasm)
   Genes: BN1372_RS04095

6. Adenosylmethionine Decarboxylase, EC 4.1.1.50
   S-Adenosyl-L-methionine + H+ => S-Adenosylmethioninamine + CO2  (cytoplasm)
   Genes: BN1372_RS10140

7. arginine decarboxylase, EC 4.1.1.19
   L-arginine + H+ => agmatinium(2+) + CO2  (cytoplasm)
   Genes: BN1372_RS04830

8. agmatinase, EC 3.5.3.11
   agmatinium(2+) + H2O => Putrescine + Urea  (cytoplasm)
   Genes: BN1372_RS12955

9. methylthioadenosine nucleosidase, EC 3.2.2.16
   5-Methylthioadenosine + H2O => 5-Methylthio-D-ribose + Adenine  (cytoplasm)
   Genes: BN1372_RS09240 and BN1372_RS09240

10. L-ProlineNADP+ 5-oxidoreductase, EC 1.5.1.2
   NADP+ + L-proline <=> 1-Pyrroline-5-carboxylate + 2 H+ + NADPH  (cytoplasm)
   Genes: BN1372_RS08250

11. L-ProlineNAD+ 5-Oxidoreductase, EC 1.5.1.2, 1.5.99.8
   NAD+ + L-proline => 1-Pyrroline-5-carboxylate + 2 H+ + NADH  (cytoplasm)
   Genes: BN1372_RS08250

Genes: BN1372_RS04095, BN1372_RS04100, BN1372_RS10140, BN1372_RS12955, BN1372_RS04830, BN1372_RS03930, BN1372_RS03925, BN1372_RS09240, BN1372_RS04090, BN1372_RS08250

Subsystem: Arginine and proline metabolism